One subsystem of Gut microbiome atlas model msp_0701, a genome-scale metabolic model of unclassified Pseudoflavonifractor (metagenomic species pangenome msp_0701): 3 reactions.
The model file names no subsystems; reactions are grouped by the subsystem or pathway that their identifiers have in BiGG, VMH, KEGG or MetaCyc, so a group may be only a fragment of its pathway.

1. L-Lysine carboxy-lyase, EC 4.1.1.18
   L-Lysine + H+ → CO2 + Cadaverine  (cytosol)

2. Butanoyl-CoA:acetoacetate CoA-transferase, EC 2.8.3.9
   Butyryl-CoA + Acetoacetate ⇌ Butyrate + Acetoacetyl-CoA  (cytosol)

3. 5,10-Methylenetetrahydrofolate:glycine hydroxymethyltransferase, EC 2.1.2.1, 4.1.2.-
   Glycine + 4-Trimethylammoniobutanal ⇌ 3-Hydroxy-N6,N6,N6-trimethyl-L-lysine  (cytosol)

Subsystem: Lysine degradation